EMBL GEMs Massilia niastensis DSM 21313: Membrane Lipid Metabolism
Organism: Massilia niastensis DSM 21313
51 reactions and 45 genes.
The model file names no subsystems; reactions are grouped by the subsystem or pathway that their identifiers have in BiGG, VMH, KEGG or MetaCyc, so a group may be only a fragment of its pathway.

1. Acyl-CoA dehydrogenase (butanoyl-CoA), EC 1.3.99.3
   Butanoyl-CoA + FAD <-> Crotonoyl-CoA + FADH2  (cytosol)
   Genes: WP_020652194.1 or WP_020652454.1 or WP_020653332.1 or WP_020653335.1 or WP_020656001.1 or WP_020657065.1 or WP_026354541.1 or WP_026355172.1

2. 3-hydroxyacyl-CoA dehydratase (3-hydroxybutanoyl-CoA), EC 4.2.1.55
   (S)-3-Hydroxybutanoyl-CoA <-> Crotonoyl-CoA + H2O  (cytosol)
   Genes: WP_020651834.1 or WP_020652399.1 or WP_020653295.1 or WP_020653310.1 or WP_020654816.1 or WP_020655278.1 or WP_020655332.1 or WP_020656115.1

3. Acyl-CoA dehydrogenase (hexanoyl-CoA), EC 1.3.99.3
   FAD + Hexanoyl-CoA (n-C6:0CoA) <-> FADH2 + Trans-Hex-2-enoyl-CoA  (cytosol)
   Genes: WP_020652194.1 or WP_020652454.1 or WP_020653332.1 or WP_020653335.1 or WP_020656001.1 or WP_020657065.1 or WP_026354541.1 or WP_026355172.1

4. 3-hydroxyacyl-CoA dehydratase (3-hydroxyhexanoyl-CoA), EC 4.2.1.74
   (S)-3-Hydroxyhexanoyl-CoA <-> H2O + Trans-Hex-2-enoyl-CoA  (cytosol)
   Genes: WP_020651834.1 or WP_020653295.1 or WP_020653310.1 or WP_020654816.1 or WP_020655278.1 or WP_020655332.1 or WP_020656115.1 or WP_020657099.1

5. Acyl-CoA dehydrogenase (octanoyl-CoA), EC 1.3.99.3
   FAD + Octanoyl-CoA (n-C8:0CoA) <-> FADH2 + Trans-Oct-2-enoyl-CoA  (cytosol)
   Genes: WP_020652194.1 or WP_020652454.1 or WP_020653332.1 or WP_020653335.1 or WP_020657065.1 or WP_026354541.1 or WP_026355172.1

6. 3-hydroxyacyl-CoA dehydratase (3-hydroxyoctanoyl-CoA), EC 4.2.1.74
   (S)-3-Hydroxyoctanoyl-CoA <-> H2O + Trans-Oct-2-enoyl-CoA  (cytosol)
   Genes: WP_020651834.1 or WP_020653295.1 or WP_020653310.1 or WP_020654816.1 or WP_020655278.1 or WP_020655332.1 or WP_020656115.1 or WP_020657099.1

7. Acyl-CoA dehydrogenase (dodecanoyl-CoA), EC 1.3.99.3
   Dodecanoyl-CoA (n-C12:0CoA) + FAD -> Trans-Dodec-2-enoyl-CoA + FADH2  (cytosol)
   Genes: WP_020652194.1 or WP_020652454.1 or WP_020653332.1 or WP_020653335.1 or WP_020657065.1 or WP_026354541.1 or WP_026355172.1

8. 3-hydroxyacyl-CoA dehydratase (3-hydroxydodecanoyl-CoA), EC 4.2.1.74
   (S)-3-Hydroxydodecanoyl-CoA <-> Trans-Dodec-2-enoyl-CoA + H2O  (cytosol)
   Genes: WP_020651834.1 or WP_020653295.1 or WP_020653310.1 or WP_020654816.1 or WP_020655278.1 or WP_020655332.1 or WP_020656115.1

9. Acyl-CoA dehydrogenase (tetradecanoyl-CoA), EC 1.3.99.3
   FAD + Tetradecanoyl-CoA (n-C14:0CoA) <-> FADH2 + Trans-Tetradec-2-enoyl-CoA  (cytosol)
   Genes: WP_020652194.1 or WP_020652454.1 or WP_020653332.1 or WP_020653335.1 or WP_020657065.1 or WP_026354541.1 or WP_026355172.1

10. 3-cis-2-trans-enoyl-CoA isomerase, EC 5.3.3.8
   Tetradecenoyl-CoA (n-C14:1CoA) <-> Trans-Tetradec-2-enoyl-CoA  (cytosol)
   Genes: WP_020651834.1 or WP_020653295.1 or WP_020653310.1 or WP_020655278.1 or WP_020655829.1 or WP_020656115.1

11. 3-hydroxyacyl-CoA dehydratase (3-hydroxytetradecanoyl-CoA), EC 4.2.1.74
   (S)-3-Hydroxytetradecanoyl-CoA <-> H2O + Trans-Tetradec-2-enoyl-CoA  (cytosol)
   Genes: WP_020651834.1 or WP_020653295.1 or WP_020653310.1 or WP_020654816.1 or WP_020655278.1 or WP_020655332.1 or WP_020656115.1 or WP_020657099.1

12. Acyl-CoA dehydrogenase (octadecanoyl-CoA)
   FAD + Stearoyl-CoA (n-C18:0CoA) <-> FADH2 + Trans-Octadec-2-enoyl-CoA  (cytosol)
   Genes: WP_020652194.1 or WP_020652454.1 or WP_020653332.1 or WP_020653335.1 or WP_020657065.1 or WP_026354541.1 or WP_026355172.1

13. 3-cis-2-trans-enoyl-CoA isomerase, EC 5.3.3.8
   Octadecenoyl-CoA (n-C18:1CoA) <-> Trans-Octadec-2-enoyl-CoA  (cytosol)
   Genes: WP_020651834.1 or WP_020653295.1 or WP_020653310.1 or WP_020655278.1 or WP_020655829.1 or WP_020656115.1

14. 3-hydroxyacyl-CoA dehydratase (3-hydroxyoctadecanoyl-CoA), EC 4.2.1.134
   (S)-3-Hydroxyoctadecanoyl-CoA <-> H2O + Trans-Octadec-2-enoyl-CoA  (cytosol)
   Genes: WP_020651834.1 or WP_020653295.1 or WP_020653310.1 or WP_020655278.1 or WP_020655332.1 or WP_020656115.1

15. 3-cis-2-trans-enoyl-CoA isomerase, EC 5.3.3.8
   Hexadecenoyl-CoA (n-C16:1CoA) <-> Trans-Hexadec-2-enoyl-CoA  (cytosol)
   Genes: WP_020651834.1 or WP_020653295.1 or WP_020653310.1 or WP_020655278.1 or WP_020655829.1 or WP_020656115.1

16. Acyl-CoA dehydrogenase (hexadecanoyl-CoA), EC 1.3.99.3
   FAD + Palmitoyl-CoA (n-C16:0CoA) <-> FADH2 + Trans-Hexadec-2-enoyl-CoA  (cytosol)
   Genes: WP_020652194.1 or WP_020652454.1 or WP_020653332.1 or WP_020653335.1 or WP_020657065.1 or WP_026354541.1 or WP_026355172.1

17. 3-hydroxyacyl-CoA dehydratase (3-hydroxyhexadecanoyl-CoA), EC 4.2.1.74
   (S)-3-Hydroxyhexadecanoyl-CoA <-> H2O + Trans-Hexadec-2-enoyl-CoA  (cytosol)
   Genes: WP_020651834.1 or WP_020653295.1 or WP_020653310.1 or WP_020654816.1 or WP_020655278.1 or WP_020655332.1 or WP_020656115.1 or WP_020657099.1

18. Acetyl-CoA C-acetyltransferase, EC 2.3.1.9
   2 Acetyl-CoA <-> Acetoacetyl-CoA + CoA  (cytosol)
   Genes: WP_020651937.1 or WP_020653110.1 or WP_020653300.1 or WP_020653302.1 or WP_020653348.1 or WP_020653698.1 or WP_020655207.1 or WP_020657075.1 or WP_084676973.1

19. 3-hydroxyacyl-CoA dehydrogenase (acetoacetyl-CoA), EC 1.1.1.35
   Acetoacetyl-CoA + H+ + NADH <-> (S)-3-Hydroxybutanoyl-CoA + NAD+  (cytosol)
   Genes: WP_020655287.1 or WP_020655332.1 or WP_020656055.1

20. 3-hydroxyacyl-CoA dehydrogenase (acetoacetyl-CoA), EC 1.1.1.35
   (S)-3-Hydroxybutanoyl-CoA + NAD+ -> Acetoacetyl-CoA + H+ + NADH  (cytosol)
   Genes: WP_020652399.1 or WP_020652558.1 or WP_020655332.1 or WP_020655829.1

21. 3-ketoacyl-CoA thiolase, EC 2.3.1.9
   Acetoacetyl-CoA + CoA -> 2 Acetyl-CoA  (cytosol)
   Genes: WP_020653300.1 or WP_026355020.1

22. Acetyl-CoA C-acyltransferase (butanoyl-CoA) (r), EC 2.3.1.9
   Acetyl-CoA + Butanoyl-CoA <-> 3-Oxohexanoyl-CoA + CoA  (cytosol)
   Genes: WP_020653110.1 or WP_020653300.1 or WP_020653698.1 or WP_020657075.1 or WP_084676973.1

23. 3-hydroxyacyl-CoA dehydrogenase (3-oxohexanoyl-CoA), EC 1.1.1.35
   3-Oxohexanoyl-CoA + H+ + NADH <-> (S)-3-Hydroxyhexanoyl-CoA + NAD+  (cytosol)
   Genes: WP_020653697.1 or WP_020655287.1 or WP_020655332.1 or WP_020656055.1

24. 3-hydroxyacyl-CoA dehydrogenase (3-oxohexanoyl-CoA), EC 1.1.1.35
   (S)-3-Hydroxyhexanoyl-CoA + NAD+ -> 3-Oxohexanoyl-CoA + H+ + NADH  (cytosol)
   Genes: WP_020652558.1 or WP_020655332.1 or WP_020655829.1

25. Acetyl-CoA C-acyltransferase (hexanoyl-CoA) (r), EC 2.3.1.9
   Acetyl-CoA + Hexanoyl-CoA (n-C6:0CoA) <-> 3-Oxooctanoyl-CoA + CoA  (cytosol)
   Genes: WP_020653300.1 or WP_020653698.1 or WP_020657075.1 or WP_084676973.1

26. 3-hydroxyacyl-CoA dehydrogenase (3-oxooctanoyl-CoA), EC 1.1.1.35
   3-Oxooctanoyl-CoA + H+ + NADH <-> (S)-3-Hydroxyoctanoyl-CoA + NAD+  (cytosol)
   Genes: WP_020653697.1 or WP_020655287.1 or WP_020655332.1 or WP_020656055.1

27. 3-hydroxyacyl-CoA dehydrogenase (3-oxooctanoyl-CoA), EC 1.1.1.35
   (S)-3-Hydroxyoctanoyl-CoA + NAD+ -> 3-Oxooctanoyl-CoA + H+ + NADH  (cytosol)
   Genes: WP_020652558.1 or WP_020655332.1 or WP_020655829.1

28. Acetyl-CoA C-acyltransferase (octanoyl-CoA) (r), EC 2.3.1.9
   Acetyl-CoA + Octanoyl-CoA (n-C8:0CoA) <-> 3-Oxodecanoyl-CoA + CoA  (cytosol)
   Genes: WP_020653300.1 or WP_020653698.1 or WP_020657075.1 or WP_084676973.1

29. 3-hydroxyacyl-CoA dehydrogenase (3-oxodecanoyl-CoA), EC 1.1.1.35
   3-Oxodecanoyl-CoA + H+ + NADH <-> (S)-3-Hydroxydecanoyl-CoA + NAD+  (cytosol)
   Genes: WP_020653697.1 or WP_020655287.1 or WP_020655332.1 or WP_020656055.1

30. 3-hydroxyacyl-CoA dehydratase (3-hydroxydecanoyl-CoA), EC 4.2.1.74
   (S)-3-Hydroxydecanoyl-CoA <-> Trans-Dec-2-enoyl-CoA + H2O  (cytosol)
   Genes: WP_020651834.1 or WP_020653295.1 or WP_020653310.1 or WP_020654816.1 or WP_020655278.1 or WP_020655332.1 or WP_020656115.1 or WP_020657099.1

31. Acyl-CoA dehydrogenase (decanoyl-CoA), EC 1.3.99.3
   Decanoyl-CoA (n-C10:0CoA) + FAD <-> Trans-Dec-2-enoyl-CoA + FADH2  (cytosol)
   Genes: WP_020652194.1 or WP_020652454.1 or WP_020653332.1 or WP_020653335.1 or WP_020657065.1 or WP_026354541.1 or WP_026355172.1

32. 3-hydroxyacyl-CoA dehydrogenase (3-oxodecanoyl-CoA), EC 1.1.1.35
   (S)-3-Hydroxydecanoyl-CoA + NAD+ -> 3-Oxodecanoyl-CoA + H+ + NADH  (cytosol)
   Genes: WP_020652558.1 or WP_020655332.1 or WP_020655829.1

33. Acetyl-CoA C-acyltransferase (dodecanoyl-CoA) (r), EC 2.3.1.9
   Acetyl-CoA + Dodecanoyl-CoA (n-C12:0CoA) <-> 3-Oxotetradecanoyl-CoA + CoA  (cytosol)
   Genes: WP_020653300.1 or WP_020653698.1 or WP_020657075.1 or WP_084676973.1

34. 3-hydroxyacyl-CoA dehydrogenase (3-oxotetradecanoyl-CoA), EC 1.1.1.35
   3-Oxotetradecanoyl-CoA + H+ + NADH <-> (S)-3-Hydroxytetradecanoyl-CoA + NAD+  (cytosol)
   Genes: WP_020653697.1 or WP_020655287.1 or WP_020655332.1 or WP_020656055.1

35. 3-hydroxyacyl-CoA dehydrogenase (3-oxotetradecanoyl-CoA), EC 1.1.1.35
   (S)-3-Hydroxytetradecanoyl-CoA + NAD+ -> 3-Oxotetradecanoyl-CoA + H+ + NADH  (cytosol)
   Genes: WP_020652558.1 or WP_020655332.1 or WP_020655829.1

36. Acetyl-CoA C-acyltransferase (tetradecanoyl-CoA) (r), EC 2.3.1.9
   Acetyl-CoA + Tetradecanoyl-CoA (n-C14:0CoA) <-> 3-Oxohexadecanoyl-CoA + CoA  (cytosol)
   Genes: WP_020653300.1 or WP_020653698.1 or WP_020657075.1 or WP_084676973.1

37. 3-hydroxyacyl-CoA dehydrogenase (3-oxohexadecanoyl-CoA), EC 1.1.1.35
   3-Oxohexadecanoyl-CoA + H+ + NADH <-> (S)-3-Hydroxyhexadecanoyl-CoA + NAD+  (cytosol)
   Genes: WP_020653697.1 or WP_020655287.1 or WP_020655332.1 or WP_020656055.1

38. 3-hydroxyacyl-CoA dehydrogenase (3-oxohexadecanoyl-CoA), EC 1.1.1.35
   (S)-3-Hydroxyhexadecanoyl-CoA + NAD+ -> 3-Oxohexadecanoyl-CoA + H+ + NADH  (cytosol)
   Genes: WP_020652558.1 or WP_020655332.1 or WP_020655829.1

39. Acetyl-CoA acyltransferase (hexadecanoyl-CoA), (r)
   3-Oxooctadecanoyl-CoA + CoA <-> Acetyl-CoA + Palmitoyl-CoA (n-C16:0CoA)  (cytosol)
   Genes: WP_020653300.1 or WP_020657075.1 or WP_084676973.1

40. Acetyl-CoA carboxylase, EC 6.4.1.2
   Acetyl-CoA + ATP + Bicarbonate -> ADP + H+ + Malonyl-CoA + Phosphate  (cytosol)
   Genes: WP_020651992.1 and WP_020655532.1 and WP_026354164.1 and WP_026355217.1

41. Malonyl-CoA-ACP transacylase, EC 2.3.1.86
   Acyl carrier protein + Malonyl-CoA <-> CoA + Malonyl-[acyl-carrier protein]  (cytosol)
   Genes: WP_020653038.1 or WP_020653255.1 or (WP_020653255.1 and WP_020653257.1)

42. Beta-ketoacyl-ACP synthase, EC 2.3.1.86
   Acetyl-ACP + H+ + Malonyl-[acyl-carrier protein] -> Acyl carrier protein + Acetoacetyl-ACP + CO2  (cytosol)
   Genes: WP_020653254.1 or WP_020653258.1 or WP_020655200.1

43. Acetyl-CoA ACP transacylase, EC 2.3.1.86
   Acyl carrier protein + Acetyl-CoA <-> Acetyl-ACP + CoA  (cytosol)
   Genes: WP_020653254.1 or WP_020653258.1 or WP_020655200.1 or (WP_020653254.1 and WP_020653257.1)

44. Beta-ketoacyl-ACP synthase (2), EC 2.3.1.180
   Acetyl-CoA + H+ + Malonyl-[acyl-carrier protein] -> Acetoacetyl-ACP + CO2 + CoA  (cytosol)
   Genes: WP_020653254.1 or WP_020653258.1 or WP_020655200.1

45. 3-hydroxy-myristoyl-ACP synthesis
   Dodecanoyl-ACP (n-C12:0ACP) + 2 H+ + Malonyl-[acyl-carrier protein] + NADPH -> (R)-3-Hydroxytetradecanoyl-[acyl-carrier protein] + Acyl carrier protein + CO2 + NADP+  (cytosol)
   Genes: WP_020653256.1 and WP_020653258.1

46. Malonyl-ACP decarboxylase, EC 4.1.1.87
   H+ + Malonyl-[acyl-carrier protein] -> Acetyl-ACP + CO2  (cytosol)
   Genes: WP_020653254.1 or WP_020653258.1 or WP_020655200.1 or (WP_020653041.1 and WP_020653042.1)

47. Acetyl-CoA C-acyltransferase (decanoyl-CoA) (r), EC 2.3.1.9
   3-Oxododecanoyl-CoA + CoA -> Acetyl-CoA + Decanoyl-CoA (n-C10:0CoA)  (cytosol)
   Genes: WP_020653300.1 or WP_020653698.1 or WP_020657075.1 or WP_084676973.1

48. 3-hydroxyacyl-CoA dehydrogenase (3-oxododecanoyl-CoA), EC 1.1.1.35
   3-Oxododecanoyl-CoA + H+ + NADH <-> (S)-3-Hydroxydodecanoyl-CoA + NAD+  (cytosol)
   Genes: WP_020653697.1 or WP_020655287.1 or WP_020655332.1 or WP_020656055.1

49. 3-hydroxyacyl-CoA dehydrogenase (3-oxododecanoyl-CoA), EC 1.1.1.35
   (S)-3-Hydroxydodecanoyl-CoA + NAD+ -> 3-Oxododecanoyl-CoA + H+ + NADH  (cytosol)
   Genes: WP_020652558.1 or WP_020655332.1 or WP_020655829.1

50. 3-hydroxyacyl-CoA dehydrogenase (3-oxooctadecanoyl-CoA), peroxisomal, EC 1.1.1.35
   3-Oxooctadecanoyl-CoA + H+ + NADH <-> (S)-3-Hydroxyoctadecanoyl-CoA + NAD+  (cytosol)
   Genes: WP_020655287.1 or WP_020655332.1 or WP_020656055.1

51. 3-hydroxyacyl-CoA dehydrogenase (3-oxooctadecanoyl-CoA), EC 1.1.1.35
   (S)-3-Hydroxyoctadecanoyl-CoA + NAD+ -> 3-Oxooctadecanoyl-CoA + H+ + NADH  (cytosol)
   Genes: WP_020655332.1 or WP_020655829.1

Genes: WP_020651937.1, WP_020653110.1, WP_020653300.1, WP_020653302.1, WP_020653348.1, WP_020653698.1, WP_020655207.1, WP_020657075.1, WP_084676973.1, WP_020651992.1, WP_020655532.1, WP_026354164.1, WP_026355217.1, WP_020652194.1, WP_020652454.1, WP_020653332.1, WP_020653335.1, WP_020656001.1, WP_020657065.1, WP_026354541.1, WP_026355172.1, WP_020653254.1, WP_020653258.1, WP_020655200.1, WP_020653257.1, WP_020651834.1, WP_020653295.1, WP_020653310.1, WP_020655278.1, WP_020655829.1, WP_020656115.1, WP_020652399.1, WP_020654816.1, WP_020655332.1, WP_020657099.1, WP_020655287.1, WP_020656055.1, WP_020652558.1, WP_020653697.1, WP_020653256.1, WP_026355020.1, WP_020653041.1, WP_020653042.1, WP_020653038.1, WP_020653255.1